A KEGG organism pathway
Organism: Electrophorus electricus (electric eel) (Eukaryotes > Animals > Fishes > Gymnotiformes)
Derived from the reference map by orthology, which does not show that the pathway is active here.

[Reaction sequence 1]
1) Acetyl-[acyl-carrier protein] + Malonyl-[acyl-carrier protein] => Acetoacetyl-[acp]. Acetyl-[acyl-carrier protein] + Malonyl-[acyl-carrier protein] <=> Acetoacetyl-[acp] + CO2 + Acyl-carrier protein (R04355, EC 2.3.1.179, 2.3.1.85). Catalysed by fatty acid synthase, animal type: fasn (113568104); 3-oxoacyl-[acyl-carrier-protein] synthase II: oxsm (113572061).
2) Acetoacetyl-[acp] <=> (3R)-3-Hydroxybutanoyl-[acyl-carrier protein]. (3R)-3-Hydroxybutanoyl-[acyl-carrier protein] + NADP+ <=> Acetoacetyl-[acp] + NADPH + H+ (R04533, EC 2.3.1.85, 1.1.1.-). Catalysed by fatty acid synthase, animal type: fasn; carbonyl reductase 4 / 3-oxoacyl-[acyl-carrier protein] reductase beta subunit: cbr4 (113581035).
3) (3R)-3-Hydroxybutanoyl-[acyl-carrier protein] <=> But-2-enoyl-[acyl-carrier protein]. (3R)-3-Hydroxybutanoyl-[acyl-carrier protein] <=> But-2-enoyl-[acyl-carrier protein] + H2O (R04428, EC 2.3.1.85, 4.2.1.-). Catalysed by fatty acid synthase, animal type: fasn; 3-hydroxyacyl-thioester dehydratase, animal type: htd2 (113580586).
4) But-2-enoyl-[acyl-carrier protein] <=> Butyryl-[acp]. Butyryl-[acp] + NADP+ <=> But-2-enoyl-[acyl-carrier protein] + NADPH + H+ (R04430, EC 2.3.1.85, 1.3.1.-). Catalysed by fatty acid synthase, animal type: fasn; mitochondrial enoyl-[acyl-carrier protein] reductase / trans-2-enoyl-CoA reductase: 113567799, mecr (113578062).
5) Butyryl-[acp] + Malonyl-[acyl-carrier protein] => 3-Oxohexanoyl-[acp]. Butyryl-[acp] + Malonyl-[acyl-carrier protein] <=> 3-Oxohexanoyl-[acp] + CO2 + Acyl-carrier protein (R04952, EC 2.3.1.179, 2.3.1.85). Catalysed by fatty acid synthase, animal type: fasn; 3-oxoacyl-[acyl-carrier-protein] synthase II: oxsm.
6) 3-Oxohexanoyl-[acp] <=> (3R)-3-Hydroxyhexanoyl-[acyl-carrier protein]. (3R)-3-Hydroxyhexanoyl-[acyl-carrier protein] + NADP+ <=> 3-Oxohexanoyl-[acp] + NADPH + H+ (R04953, EC 2.3.1.85, 1.1.1.-). Catalysed by fatty acid synthase, animal type: fasn; carbonyl reductase 4 / 3-oxoacyl-[acyl-carrier protein] reductase beta subunit: cbr4.
7) (3R)-3-Hydroxyhexanoyl-[acyl-carrier protein] <=> trans-Hex-2-enoyl-[acp]. (3R)-3-Hydroxyhexanoyl-[acyl-carrier protein] <=> trans-Hex-2-enoyl-[acp] + H2O (R04954, EC 2.3.1.85, 4.2.1.-). Catalysed by fatty acid synthase, animal type: fasn; 3-hydroxyacyl-thioester dehydratase, animal type: htd2.
8) trans-Hex-2-enoyl-[acp] <=> Hexanoyl-[acp]. Hexanoyl-[acp] + NADP+ <=> trans-Hex-2-enoyl-[acp] + NADPH + H+ (R04956, EC 2.3.1.85, 1.3.1.-). Catalysed by fatty acid synthase, animal type: fasn; mitochondrial enoyl-[acyl-carrier protein] reductase / trans-2-enoyl-CoA reductase: 113567799, mecr.
9) Hexanoyl-[acp] + Malonyl-[acyl-carrier protein] => 3-Oxooctanoyl-[acp]. Hexanoyl-[acp] + Malonyl-[acyl-carrier protein] <=> 3-Oxooctanoyl-[acp] + CO2 + Acyl-carrier protein (R04957, EC 2.3.1.179, 2.3.1.85). Catalysed by fatty acid synthase, animal type: fasn; 3-oxoacyl-[acyl-carrier-protein] synthase II: oxsm.
10) 3-Oxooctanoyl-[acp] <=> (3R)-3-Hydroxyoctanoyl-[acyl-carrier protein]. (3R)-3-Hydroxyoctanoyl-[acyl-carrier protein] + NADP+ <=> 3-Oxooctanoyl-[acp] + NADPH + H+ (R04536, EC 2.3.1.85, 1.1.1.-). Catalysed by fatty acid synthase, animal type: fasn; carbonyl reductase 4 / 3-oxoacyl-[acyl-carrier protein] reductase beta subunit: cbr4.
11) (3R)-3-Hydroxyoctanoyl-[acyl-carrier protein] <=> trans-Oct-2-enoyl-[acp]. (3R)-3-Hydroxyoctanoyl-[acyl-carrier protein] <=> trans-Oct-2-enoyl-[acp] + H2O (R04537, EC 2.3.1.85, 4.2.1.-). Catalysed by fatty acid synthase, animal type: fasn; 3-hydroxyacyl-thioester dehydratase, animal type: htd2.
12) trans-Oct-2-enoyl-[acp] <=> Octanoyl-[acp]. Octanoyl-[acp] + NADP+ <=> trans-Oct-2-enoyl-[acp] + NADPH + H+ (R04959, EC 2.3.1.85, 1.3.1.-). Catalysed by fatty acid synthase, animal type: fasn; mitochondrial enoyl-[acyl-carrier protein] reductase / trans-2-enoyl-CoA reductase: 113567799, mecr.
13) Octanoyl-[acp] + Malonyl-[acyl-carrier protein] => 3-Oxodecanoyl-[acp]. Octanoyl-[acp] + Malonyl-[acyl-carrier protein] <=> 3-Oxodecanoyl-[acp] + CO2 + Acyl-carrier protein (R04960, EC 2.3.1.179, 2.3.1.85). Catalysed by fatty acid synthase, animal type: fasn; 3-oxoacyl-[acyl-carrier-protein] synthase II: oxsm.
14) 3-Oxodecanoyl-[acp] <=> (3R)-3-Hydroxydecanoyl-[acyl-carrier protein]. (3R)-3-Hydroxydecanoyl-[acyl-carrier protein] + NADP+ <=> 3-Oxodecanoyl-[acp] + NADPH (R04534, EC 2.3.1.85, 1.1.1.-). Catalysed by fatty acid synthase, animal type: fasn; carbonyl reductase 4 / 3-oxoacyl-[acyl-carrier protein] reductase beta subunit: cbr4.
15) (3R)-3-Hydroxydecanoyl-[acyl-carrier protein] <=> trans-Dec-2-enoyl-[acp]. (3R)-3-Hydroxydecanoyl-[acyl-carrier protein] <=> trans-Dec-2-enoyl-[acp] + H2O (R04535, EC 2.3.1.85, 4.2.1.-). Catalysed by fatty acid synthase, animal type: fasn; 3-hydroxyacyl-thioester dehydratase, animal type: htd2.
16) trans-Dec-2-enoyl-[acp] <=> Decanoyl-[acp]. Decanoyl-[acp] + NADP+ <=> trans-Dec-2-enoyl-[acp] + NADPH + H+ (R04962, EC 2.3.1.85, 1.3.1.-). Catalysed by fatty acid synthase, animal type: fasn; mitochondrial enoyl-[acyl-carrier protein] reductase / trans-2-enoyl-CoA reductase: 113567799, mecr.
17) Decanoyl-[acp] + Malonyl-[acyl-carrier protein] => 3-Oxododecanoyl-[acp]. Decanoyl-[acp] + Malonyl-[acyl-carrier protein] <=> 3-Oxododecanoyl-[acp] + CO2 + Acyl-carrier protein (R04963, EC 2.3.1.179, 2.3.1.85). Catalysed by fatty acid synthase, animal type: fasn; 3-oxoacyl-[acyl-carrier-protein] synthase II: oxsm.
18) 3-Oxododecanoyl-[acp] <=> (3R)-3-Hydroxydodecanoyl-[acyl-carrier protein]. (3R)-3-Hydroxydodecanoyl-[acyl-carrier protein] + NADP+ <=> 3-Oxododecanoyl-[acp] + NADPH + H+ (R04964, EC 2.3.1.85, 1.1.1.-). Catalysed by fatty acid synthase, animal type: fasn; carbonyl reductase 4 / 3-oxoacyl-[acyl-carrier protein] reductase beta subunit: cbr4.
19) (3R)-3-Hydroxydodecanoyl-[acyl-carrier protein] <=> trans-Dodec-2-enoyl-[acp]. (3R)-3-Hydroxydodecanoyl-[acyl-carrier protein] <=> trans-Dodec-2-enoyl-[acp] + H2O (R04965, EC 2.3.1.85, 4.2.1.-). Catalysed by fatty acid synthase, animal type: fasn; 3-hydroxyacyl-thioester dehydratase, animal type: htd2.
20) trans-Dodec-2-enoyl-[acp] <=> Dodecanoyl-[acyl-carrier protein]. Dodecanoyl-[acyl-carrier protein] + NADP+ <=> trans-Dodec-2-enoyl-[acp] + NADPH + H+ (R04725, EC 2.3.1.85, 1.3.1.-). Catalysed by fatty acid synthase, animal type: fasn; mitochondrial enoyl-[acyl-carrier protein] reductase / trans-2-enoyl-CoA reductase: 113567799, mecr.
21) Dodecanoyl-[acyl-carrier protein] + Malonyl-[acyl-carrier protein] => 3-Oxotetradecanoyl-[acp]. Dodecanoyl-[acyl-carrier protein] + Malonyl-[acyl-carrier protein] <=> 3-Oxotetradecanoyl-[acp] + CO2 + Acyl-carrier protein (R04726, EC 2.3.1.179, 2.3.1.85). Catalysed by fatty acid synthase, animal type: fasn; 3-oxoacyl-[acyl-carrier-protein] synthase II: oxsm.
22) 3-Oxotetradecanoyl-[acp] <=> (3R)-3-Hydroxytetradecanoyl-[acyl-carrier protein]. (3R)-3-Hydroxytetradecanoyl-[acyl-carrier protein] + NADP+ <=> 3-Oxotetradecanoyl-[acp] + NADPH + H+ (R04566, EC 2.3.1.85, 1.1.1.-). Catalysed by fatty acid synthase, animal type: fasn; carbonyl reductase 4 / 3-oxoacyl-[acyl-carrier protein] reductase beta subunit: cbr4.
23) (3R)-3-Hydroxytetradecanoyl-[acyl-carrier protein] <=> trans-Tetradec-2-enoyl-[acp]. (3R)-3-Hydroxytetradecanoyl-[acyl-carrier protein] <=> trans-Tetradec-2-enoyl-[acp] + H2O (R04568, EC 2.3.1.85, 4.2.1.-). Catalysed by fatty acid synthase, animal type: fasn; 3-hydroxyacyl-thioester dehydratase, animal type: htd2.
24) trans-Tetradec-2-enoyl-[acp] <=> Tetradecanoyl-[acp]. Tetradecanoyl-[acp] + NADP+ <=> trans-Tetradec-2-enoyl-[acp] + NADPH + H+ (R04967, EC 2.3.1.85, 1.3.1.-). Catalysed by fatty acid synthase, animal type: fasn; mitochondrial enoyl-[acyl-carrier protein] reductase / trans-2-enoyl-CoA reductase: 113567799, mecr.
25) Tetradecanoyl-[acp] + Malonyl-[acyl-carrier protein] => 3-Oxohexadecanoyl-[acp]. Tetradecanoyl-[acp] + Malonyl-[acyl-carrier protein] <=> 3-Oxohexadecanoyl-[acp] + CO2 + Acyl-carrier protein (R04968, EC 2.3.1.179, 2.3.1.85). Catalysed by fatty acid synthase, animal type: fasn; 3-oxoacyl-[acyl-carrier-protein] synthase II: oxsm.
26) 3-Oxohexadecanoyl-[acp] <=> (3R)-3-Hydroxypalmitoyl-[acyl-carrier protein]. (3R)-3-Hydroxypalmitoyl-[acyl-carrier protein] + NADP+ <=> 3-Oxohexadecanoyl-[acp] + NADPH + H+ (R04543, EC 2.3.1.85, 1.1.1.-). Catalysed by fatty acid synthase, animal type: fasn; carbonyl reductase 4 / 3-oxoacyl-[acyl-carrier protein] reductase beta subunit: cbr4.
27) (3R)-3-Hydroxypalmitoyl-[acyl-carrier protein] <=> trans-Hexadec-2-enoyl-[acp]. (3R)-3-Hydroxypalmitoyl-[acyl-carrier protein] <=> trans-Hexadec-2-enoyl-[acp] + H2O (R04544, EC 2.3.1.85, 4.2.1.-). Catalysed by fatty acid synthase, animal type: fasn; 3-hydroxyacyl-thioester dehydratase, animal type: htd2.
28) trans-Hexadec-2-enoyl-[acp] <=> Hexadecanoyl-[acp]. Hexadecanoyl-[acp] + NADP+ <=> trans-Hexadec-2-enoyl-[acp] + NADPH + H+ (R04970, EC 2.3.1.85, 1.3.1.-). Catalysed by fatty acid synthase, animal type: fasn; mitochondrial enoyl-[acyl-carrier protein] reductase / trans-2-enoyl-CoA reductase: 113567799, mecr.

[Reaction sequence 2]
1) Acetyl-CoA <=> Malonyl-CoA. ATP + Acetyl-CoA + HCO3- <=> ADP + Orthophosphate + Malonyl-CoA (R00742, EC 6.4.1.2). Catalysed by acetyl-CoA carboxylase / biotin carboxylase 2: acacb (113589900); acetyl-CoA carboxylase / biotin carboxylase 1: acaca (113585950).
2) Malonyl-CoA => Malonyl-[acyl-carrier protein]. Malonyl-CoA + Acyl-carrier protein <=> CoA + Malonyl-[acyl-carrier protein] (R01626, EC 2.3.1.39, 2.3.1.85). Catalysed by [acyl-carrier-protein] S-malonyltransferase: mcat (113572509); fatty acid synthase, animal type: fasn.
3) From the substrate of step 1: Acetyl-CoA => Acetyl-[acyl-carrier protein]. Acetyl-CoA + Acyl-carrier protein <=> CoA + Acetyl-[acyl-carrier protein] (R01624, EC 2.3.1.85). Catalysed by fatty acid synthase, animal type: fasn.
4) Acetyl-[acyl-carrier protein] + Malonyl-[acyl-carrier protein] => Acetoacetyl-[acp]. Reaction R04355 (fasn, oxsm), as in step 1 of reaction sequence 1.

[Further reactions]
  Hexadecanoic acid => Palmitoyl-CoA. ATP + Hexadecanoic acid + CoA <=> AMP + Palmitoyl-CoA + Diphosphate (R01280, EC 6.2.1.3). Catalysed by long-chain-fatty-acid---CoA ligase: acsl6 (113578022), acsl2 (113578146), acsl4a (113581601), acsl1b (113581733), acsl3a (113587009), acsl5 (113587539), acsl3b (113590461), acsl1a (113592057), acsl4b (113592269); long-chain-fatty-acid---CoA ligase: 113572931, acsbg1 (113573166), acsbg2 (113591854).
  Acyl-[acyl-carrier protein] + Malonyl-[acyl-carrier protein] => 3-Oxoacyl-[acyl-carrier protein]. Acyl-[acyl-carrier protein] + Malonyl-[acyl-carrier protein] <=> 3-Oxoacyl-[acyl-carrier protein] + CO2 + Acyl-carrier protein (R02768, EC 2.3.1.179). Catalysed by 3-oxoacyl-[acyl-carrier-protein] synthase II: oxsm.
  3-Oxoacyl-[acyl-carrier protein] <=> (3R)-3-Hydroxyacyl-[acyl-carrier protein]. (3R)-3-Hydroxyacyl-[acyl-carrier protein] + NADP+ <=> 3-Oxoacyl-[acyl-carrier protein] + NADPH + H+ (R02767, EC 1.1.1.-). Catalysed by carbonyl reductase 4 / 3-oxoacyl-[acyl-carrier protein] reductase beta subunit: cbr4.
  (3R)-3-Hydroxyacyl-[acyl-carrier protein] <=> trans-2,3-Dehydroacyl-[acyl-carrier protein]. (3R)-3-Hydroxyacyl-[acyl-carrier protein] <=> trans-2,3-Dehydroacyl-[acyl-carrier protein] + H2O (R10208, EC 4.2.1.-). Catalysed by 3-hydroxyacyl-thioester dehydratase, animal type: htd2.
  trans-2,3-Dehydroacyl-[acyl-carrier protein] <=> Acyl-[acyl-carrier protein]. Acyl-[acyl-carrier protein] + NADP+ <=> trans-2,3-Dehydroacyl-[acyl-carrier protein] + NADPH + H+ (R01404, EC 1.3.1.-). Catalysed by fatty acid synthase, animal type: fasn; mitochondrial enoyl-[acyl-carrier protein] reductase / trans-2-enoyl-CoA reductase: 113567799, mecr.
  Hexadecanoyl-[acp] + Malonyl-[acyl-carrier protein] => 3-Oxostearoyl-[acp]. Hexadecanoyl-[acp] + Malonyl-[acyl-carrier protein] <=> 3-Oxostearoyl-[acp] + Acyl-carrier protein + CO2 (R07762, EC 2.3.1.179). Catalysed by 3-oxoacyl-[acyl-carrier-protein] synthase II: oxsm.
  Octanoyl-[acp] => Octanoic acid. Octanoyl-[acp] + H2O <=> Acyl-carrier protein + Octanoic acid (R08157, EC 3.1.2.21). Catalysed by medium-chain acyl-[acyl-carrier-protein] hydrolase: olah (113578374).
  Decanoyl-[acp] => Decanoic acid. Decanoyl-[acp] + H2O <=> Acyl-carrier protein + Decanoic acid (R08158, EC 3.1.2.21). Catalysed by medium-chain acyl-[acyl-carrier-protein] hydrolase: olah.
  Dodecanoyl-[acyl-carrier protein] => Dodecanoic acid. Dodecanoyl-[acyl-carrier protein] + H2O <=> Acyl-carrier protein + Dodecanoic acid (R04014, EC 3.1.2.21). Catalysed by medium-chain acyl-[acyl-carrier-protein] hydrolase: olah.
  Tetradecanoyl-[acp] => Tetradecanoic acid. Tetradecanoyl-[acp] + H2O <=> Acyl-carrier protein + Tetradecanoic acid (R08159, EC 3.1.2.14). Catalysed by fatty acid synthase, animal type: fasn.
  Hexadecanoyl-[acp] => Hexadecanoic acid. Hexadecanoyl-[acp] + H2O <=> Acyl-carrier protein + Hexadecanoic acid (R01706, EC 2.3.1.85). Catalysed by fatty acid synthase, animal type: fasn.
  Malonyl-CoA + Acetyl-CoA => Long-chain fatty acid. Acetyl-CoA + n Malonyl-CoA + 2n NADPH + 2n H+ <=> Long-chain fatty acid + n CO2 + 2n NADP+ + (n+1) CoA + n H2O (R05188, EC 2.3.1.85). Catalysed by fatty acid synthase, animal type: fasn.
  Long-chain fatty acid => Long-chain acyl-CoA. ATP + Long-chain fatty acid + CoA <=> AMP + Diphosphate + Long-chain acyl-CoA (R00390, EC 6.2.1.3). Catalysed by long-chain-fatty-acid---CoA ligase: acsl6, acsl2, acsl4a, acsl1b, acsl3a, acsl5, acsl3b, acsl1a, acsl4b; long-chain-fatty-acid---CoA ligase: 113572931, acsbg1, acsbg2.
  Malonate => Malonyl-CoA. ATP + Malonate + CoA <=> AMP + Diphosphate + Malonyl-CoA (R12300, EC 6.2.1.76, 6.2.1.-). Catalysed by malonyl-CoA/methylmalonyl-CoA synthetase: acsf3 (113575703).
  Long-chain acyl-[acyl-carrier protein] => Long-chain fatty acid. Long-chain acyl-[acyl-carrier protein] + H2O <=> Acyl-carrier protein + Long-chain fatty acid (R12329, EC 3.1.2.21). Catalysed by medium-chain acyl-[acyl-carrier-protein] hydrolase: olah.

[Other genes on the map]
  hsd17b8 (113591822): estradiol 17-beta-dehydrogenase 8 isoform X1 [K13370; EC 1.1.1.62, 1.1.1.239]

[Compounds on the reference map, across all species]
Acetyl-CoA; Malonyl-CoA; Palmitoyl-CoA; Acyl-[acyl-carrier protein]; Acyl-carrier protein; Hexadecanoic acid; Malonate; Long-chain fatty acid; 3-Oxoacyl-[acyl-carrier protein]; trans-2,3-Dehydroacyl-[acyl-carrier protein]; (9Z)-Octadecenoic acid; Oleoyl-[acyl-carrier protein]; Malonyl-[acyl-carrier protein]; (3R)-3-Hydroxyacyl-[acyl-carrier protein]; Octadecanoic acid; Decanoic acid; Dodecanoic acid; Long-chain acyl-CoA; Acetyl-[acyl-carrier protein]; Octadecanoyl-[acyl-carrier protein]; cis-Dec-3-enoyl-[acp]; But-2-enoyl-[acyl-carrier protein]; (3R)-3-Hydroxybutanoyl-[acyl-carrier protein]; (3R)-3-Hydroxydecanoyl-[acyl-carrier protein]; (3R)-3-Hydroxyoctanoyl-[acyl-carrier protein]; (3R)-3-Hydroxypalmitoyl-[acyl-carrier protein]; (3R)-3-Hydroxytetradecanoyl-[acyl-carrier protein]; Dodecanoyl-[acyl-carrier protein]; Acetoacetyl-[acp]; Butyryl-[acp]; 3-Oxohexanoyl-[acp]; (3R)-3-Hydroxyhexanoyl-[acyl-carrier protein]; trans-Hex-2-enoyl-[acp]; Hexanoyl-[acp]; 3-Oxooctanoyl-[acp]; trans-Oct-2-enoyl-[acp]; Octanoyl-[acp]; 3-Oxodecanoyl-[acp]; trans-Dec-2-enoyl-[acp]; Decanoyl-[acp]; 3-Oxododecanoyl-[acp]; (3R)-3-Hydroxydodecanoyl-[acyl-carrier protein]; trans-Dodec-2-enoyl-[acp]; 3-Oxotetradecanoyl-[acp]; trans-Tetradec-2-enoyl-[acp]; Tetradecanoyl-[acp]; 3-Oxohexadecanoyl-[acp]; trans-Hexadec-2-enoyl-[acp]; Hexadecanoyl-[acp]; Octanoic acid; Tetradecanoic acid; (9Z)-Hexadecenoic acid; 3-Oxostearoyl-[acp]; (3R)-3-Hydroxyoctadecanoyl-[acyl-carrier protein]; (2E)-Octadecenoyl-[acp]; Hexadecenoyl-[acyl-carrier protein]; Long-chain acyl-[acyl-carrier protein]; n-7 Unsaturated acyl-[acyl-carrier protein]

The pathway described above: Fatty acid biosynthesis - Electrophorus electricus (electric eel)
KEGG pathway eee00061
Class: Metabolism > Lipid metabolism

[Modules complete in this genome]
  beta-Oxidation, acyl-CoA synthesis (M00086)
  Fatty acid biosynthesis, initiation (M00082)
  Fatty acid biosynthesis, elongation (M00083)
  Fatty acid biosynthesis in mitochondria, animals (M00873)

[Related pathways]
  Citrate cycle (TCA cycle); Fatty acid elongation; Fatty acid degradation; beta-Alanine metabolism; Glycerolipid metabolism; Glycerophospholipid metabolism; Pyruvate metabolism; Lipoic acid metabolism
